MapMan bin: Protein homeostasis > proteolysis > metallopeptidase activities > M48 families > zinc metalloprotease (PGM48)
Species: Panicum hallii
Database: MapMan bin assignment (PLAZA 5.0)
Identifier: 19.4.5.5.1
Parent bin: Protein homeostasis > proteolysis > metallopeptidase activities > M48 families

Genes assigned to this bin (1):
- Pahal.5G437500
